glycolysis I (from glucose 6-phosphate) in Desmarestia herbacea
Subsystem of 16bestgem Desmarestia herbacea MALE, a genome-scale metabolic model of Desmarestia herbacea. It holds 11 reactions and 68 genes.

reaction | equation | compartment | EC | gene rule | PMID
2-Phospho-D-glycerate hydro-lyase | 2-phospho-D-glycerate <=> phosphoenolpyruvate + H2O | cytosol | - | (D_herbacea_M_contig44_10886_1) or (D_herbacea_M_contig217_5759_1) or (D_herbacea_M_contig129_1887_1) or (D_herbacea_M_contig258_6879_1) | -
ATP:pyruvate O2-phosphotransferase | H+ + phosphoenolpyruvate + ADP => pyruvate + ATP | cytosol | - | (D_herbacea_M_contig217_5758_1) or (D_herbacea_M_contig91_15769_1) or (D_herbacea_M_contig152_3025_1) or (D_herbacea_M_contig428_10711_1) or (D_herbacea_M_contig39_9935_1) | -
phosphoglycerate mutase | 2-phospho-D-glycerate <=> 3-phospho-D-glycerate | cytosol | - | (D_herbacea_M_contig125_1721_1) or (D_herbacea_M_contig71_14339_1) or (D_herbacea_M_contig61_13448_1 and D_herbacea_M_contig214_5676_1) or (D_herbacea_M_contig114_1230_1) or (D_herbacea_M_contig61_13448_1) or (D_herbacea_M_contig41_10411_1) or (D_herbacea_M_contig100_387_1) or (D_herbacea_M_contig39_9895_1) or (D_herbacea_M_contig25_6683_1) or (D_herbacea_M_contig40_10259_1) or (D_herbacea_M_contig192_4574_1) or (D_herbacea_M_contig125_1741_1) | -
ATP:3-phospho-D-glycerate 1-phosphotransferase | 3-phospho-D-glycerate + ATP <=> 3-phospho-D-glyceroyl phosphate + ADP | cytosol | - | (D_herbacea_M_contig6_13335_1) or (D_herbacea_M_contig268_7239_1) or (D_herbacea_M_contig54_12467_1) or (D_herbacea_M_contig216_5733_1) or (D_herbacea_M_contig137_2265_1) or (D_herbacea_M_contig423_10670_1) or (D_herbacea_M_contig4_10080_1) or (D_herbacea_M_contig59_13127_1) or (D_herbacea_M_contig423_10670_1 and D_herbacea_M_contig54_12467_1) or (D_herbacea_M_contig273_7439_1 and D_herbacea_M_contig268_7239_1) | -
D-Glyceraldehyde-3-phosphate:NAD+ oxidoreductase(phosphorylating) | D-glyceraldehyde 3-phosphate + phosphate + NAD+ <=> H+ + 3-phospho-D-glyceroyl phosphate + NADH | cytosol | - | (D_herbacea_M_contig333_8919_1) or (D_herbacea_M_contig38_9726_1) or (D_herbacea_M_contig167_3670_1) or (D_herbacea_M_contig157_3166_1) or (D_herbacea_M_contig195_4680_1) or (D_herbacea_M_contig172_3921_1) | -
2-Phospho-D-glycerate 2,3-phosphomutase | 2-phospho-D-glycerate <=> 3-phospho-D-glycerate | cytosol | - | (D_herbacea_M_contig125_1741_1) or (D_herbacea_M_contig39_9895_1) or (D_herbacea_M_contig1_45_1) or (D_herbacea_M_contig71_14339_1) or (D_herbacea_M_contig114_1230_1) or (D_herbacea_M_contig42_10582_1) or (D_herbacea_M_contig125_1721_1) or (D_herbacea_M_contig40_10259_1) or (D_herbacea_M_contig61_13448_1 and D_herbacea_M_contig214_5676_1) or (D_herbacea_M_contig61_13448_1) or (D_herbacea_M_contig41_10411_1) | -
beta-D-Glucose 6-phosphate ketol-isomerase | α-D-glucose 6-phosphate <=> β-D-fructofuranose 6-phosphate | cytosol | - | (D_herbacea_M_contig42_10609_1) or (D_herbacea_M_contig355_9269_1) or (D_herbacea_M_contig58_13035_1) or (D_herbacea_M_contig42_10609_1 and D_herbacea_M_contig355_9269_1) or (D_herbacea_M_contig51_12095_1) | -
6-phosphofructokinase | ATP + β-D-fructofuranose 6-phosphate => H+ + ADP + β-D-fructofuranose 1,6-bisphosphate | cytosol | - | (D_herbacea_M_contig107_738_1 and D_herbacea_M_contig498_11755_1) or (D_herbacea_M_contig498_11755_1) or (D_herbacea_M_contig107_738_1) or (D_herbacea_M_contig26_6888_1) or (D_herbacea_M_contig139_2312_1) or (D_herbacea_M_contig322_8672_1) | -
1,6-Diphosphofructose aldolase | β-D-fructofuranose 1,6-bisphosphate <=> D-glyceraldehyde 3-phosphate + glycerone phosphate | cytosol | - | (D_herbacea_M_contig36_9353_1) or (D_herbacea_M_contig5_11808_1) or (D_herbacea_M_contig344_9082_1) or (D_herbacea_M_contig269_7258_1) or (D_herbacea_M_contig55_12667_1) or (D_herbacea_M_contig26_7004_1) or (D_herbacea_M_contig44_10919_1) or (D_herbacea_M_contig3_8034_1) or (D_herbacea_M_contig117_1361_1) or (D_herbacea_M_contig88_15546_1 and D_herbacea_M_contig344_9082_1) or (D_herbacea_M_contig44_10919_1 and D_herbacea_M_contig55_12667_1) or (D_herbacea_M_contig31_8394_1) or (D_herbacea_M_contig8_14944_1) | -
D-Glyceraldehyde-3-phosphate ketol-isomerase | D-glyceraldehyde 3-phosphate <=> glycerone phosphate | cytosol | - | (D_herbacea_M_contig162_3496_1) or (D_herbacea_M_contig38_9726_1) or (D_herbacea_M_contig172_3921_1) or (D_herbacea_M_contig182_4310_1) or (D_herbacea_M_contig162_3496_1 and D_herbacea_M_contig182_4310_1) or (D_herbacea_M_contig268_7239_1) | -
D-fructose 1,6-diphosphatase | β-D-fructofuranose 1,6-bisphosphate + H2O => β-D-fructofuranose 6-phosphate + phosphate | cytosol | - | (D_herbacea_M_contig148_2759_1) or (D_herbacea_M_contig32_8573_1) or (D_herbacea_M_contig282_7688_1) or (D_herbacea_M_contig780_14838_1) or (D_herbacea_M_contig104_608_1) or (D_herbacea_M_contig392_9994_1) or (D_herbacea_M_contig282_7688_1 and D_herbacea_M_contig104_608_1) or (D_herbacea_M_contig49_11656_1) | -